Folate transport and metabolism - Zygotorulaspora mrakii
KEGG pathway zmk04981
Organism: Zygotorulaspora mrakii (Eukaryotes > Fungi > Ascomycetes > Saccharomycetes)
Projected from a reference pathway through KEGG orthologs, so not all of it need apply to this organism.
Only part of this genome's gene assignments is listed here.
Class: Organismal Systems > Digestive system

Genes:
  HG535_0A05930: uncharacterized protein [K00287; EC 1.5.1.3]
  HG535_0A03250: uncharacterized protein [K00288; EC 1.5.1.5, 3.5.4.9, 6.3.4.3]
  HG535_0B00580: uncharacterized protein [K00288; EC 1.5.1.5, 3.5.4.9, 6.3.4.3]
  HG535_0A00170: uncharacterized protein [K00547; EC 2.1.1.10]
  HG535_0F05770: uncharacterized protein [K00560; EC 2.1.1.45]
  HG535_0C04760: uncharacterized protein [K00600; EC 2.1.2.1]
  HG535_0D05800: uncharacterized protein [K00600; EC 2.1.2.1]
  HG535_0A06060: uncharacterized protein [K01930; EC 6.3.2.17]
  HG535_0H04290: uncharacterized protein [K01934; EC 6.3.3.2]
  HG535_0C00200: uncharacterized protein [K05665; EC 7.6.2.3]
  HG535_0E00310: uncharacterized protein [K05665; EC 7.6.2.3]
  HG535_0G03440: uncharacterized protein [K05665; EC 7.6.2.3]
  HG535_0G04030: uncharacterized protein [K05665; EC 7.6.2.3]
  HG535_0B04040: uncharacterized protein [K05681]
  HG535_0B03260: uncharacterized protein [K25004; EC 1.5.1.53]
  HG535_0C01620: uncharacterized protein [K25004; EC 1.5.1.53]
